One subsystem of EMBL GEMs Virgibacillus pantothenticus DSM 26, a genome-scale metabolic model of Virgibacillus pantothenticus DSM 26: 44 reactions and 38 genes.
The model file names no subsystems; reactions are grouped by the subsystem or pathway that their identifiers have in BiGG, VMH, KEGG or MetaCyc, so a group may be only a fragment of its pathway.

- Acetaldehyde [extracellular space] ⇌ Acetaldehyde [cytosol]. Acetaldehyde reversible transport, spontaneous (no gene).
- L-Alanine [extracellular space] + H+ [extracellular space] ⇌ L-Alanine [cytosol] + H+ [cytosol]. L alanine reversible transport via proton symport, encoded by KBP50_RS02550 or KBP50_RS20180 or KBP50_RS18590.
- L-Alanine [extracellular space] + Sodium [extracellular space] → L-Alanine [cytosol] + Sodium [cytosol]. Alanine-Sodium symporter, encoded by KBP50_RS18590.
- L-Arginine [extracellular space] ⇌ L-Arginine [cytosol]. ARGtiDF, encoded by KBP50_RS19545.
- 1,5-Diaminopentane [cytosol] + H+ [extracellular space] + L-Lysine [extracellular space] → H+ [cytosol] + L-Lysine [cytosol] + 1,5-Diaminopentane [extracellular space]. Lysine/Cadaverine antiporter, no gene assigned.
- L-Lysine [extracellular space] ⇌ L-Lysine [cytosol]. LYStiDF, encoded by KBP50_RS19545.
- Choline [extracellular space] + H+ [extracellular space] ⇌ Choline [cytosol] + H+ [cytosol]. Choline transport via proton symport, encoded by KBP50_RS05470.
- CO2 [extracellular space] ⇌ CO2 [cytosol]. CO2 transporter via diffusion, spontaneous (no gene).
- Cytidine [extracellular space] + Sodium [extracellular space] → Cytidine [cytosol] + Sodium [cytosol]. Cytidine transport in via sodium symport, encoded by KBP50_RS04525.
- Deoxyadenosine [extracellular space] + H+ [extracellular space] → Deoxyadenosine [cytosol] + H+ [cytosol]. Deoxyadenosine transport in via proton symport, encoded by KBP50_RS04525.
- Deoxycytidine [extracellular space] + H+ [extracellular space] → Deoxycytidine [cytosol] + H+ [cytosol]. Deoxycytidine transport in via proton symport, encoded by KBP50_RS04525.
- H+ [extracellular space] + D-Lactate [extracellular space] ⇌ H+ [cytosol] + D-Lactate [cytosol]. D lactate transport via proton symport, encoded by KBP50_RS16085.
- ATP [cytosol] + H2O [cytosol] + Deoxyribose [extracellular space] → ADP [cytosol] + H+ [cytosol] + Phosphate [cytosol] + Deoxyribose [cytosol]. Deoxyribose transport via ABC system, encoded by rbsB and rbsC and KBP50_RS18510 and rbsD.
- Deoxyuridine [extracellular space] + H+ [extracellular space] → Deoxyuridine [cytosol] + H+ [cytosol]. Deoxyuridine transport in via proton symport, encoded by KBP50_RS04525.
- Ethanolamine [extracellular space] ⇌ Ethanolamine [cytosol]. Ethanolamine transport via diffusion  extracellular, no gene assigned.
- L-Fucose [extracellular space] + H+ [extracellular space] ⇌ L-Fucose [cytosol] + H+ [cytosol]. L-fucose transport via proton symport, no gene assigned.
- Fumarate [extracellular space] + 3 H+ [extracellular space] → Fumarate [cytosol] + 3 H+ [cytosol]. Fumarate transport via proton symport (3 H), encoded by dcuC.
- Glycolate [extracellular space] + H+ [extracellular space] ⇌ Glycolate [cytosol] + H+ [cytosol]. Glycolate transport via proton symport, reversible, encoded by KBP50_RS16085.
- Glycerol [cytosol] ⇌ Glycerol [extracellular space]. Glycerol transport via channel, encoded by WP_050352161.1 or KBP50_RS15765.
- Glycine [extracellular space] + H+ [extracellular space] ⇌ Glycine [cytosol] + H+ [cytosol]. Glycine reversible transport via proton symport, encoded by KBP50_RS18590.
- Guanine [extracellular space] + H+ [extracellular space] → Guanine [cytosol] + H+ [cytosol]. Guanine reversible transport via proton symport, encoded by KBP50_RS17600 or KBP50_RS09980.
- H2O [extracellular space] ⇌ H2O [cytosol]. H2O transport via diffusion, spontaneous (no gene).
- Hydrogen sulfide [extracellular space] ⇌ Hydrogen sulfide [cytosol]. H2St, spontaneous (no gene).
- H+ [extracellular space] + Hypoxanthine [extracellular space] → H+ [cytosol] + Hypoxanthine [cytosol]. Hypoxanthine reversible transport via proton symport, encoded by KBP50_RS17600 or KBP50_RS09980.
- H+ [extracellular space] + Potassium [extracellular space] → H+ [cytosol] + Potassium [cytosol]. Potassium reversible transport  via proton symport, encoded by KBP50_RS10530 or (KBP50_RS10640 and KBP50_RS10530).
- H+ [extracellular space] + L-Lactate [extracellular space] ⇌ H+ [cytosol] + L-Lactate [cytosol]. L lactate reversible transport via proton symport, encoded by KBP50_RS16085.
- Sodium [cytosol] + H+ [extracellular space] → H+ [cytosol] + Sodium [extracellular space]. Sodium proton antiporter  HNA is 11, encoded by KBP50_RS01370 or nhaC or KBP50_RS05495 or KBP50_RS20155 or KBP50_RS09235 or KBP50_RS07560 or KBP50_RS07555 or KBP50_RS07550 or KBP50_RS07545 or KBP50_RS07540 or mnhG.
- 2 Sodium [cytosol] + 3 H+ [extracellular space] → 3 H+ [cytosol] + 2 Sodium [extracellular space]. Sodium proton antiporter (H:NA is 1.5), encoded by KBP50_RS21295.
- Ammonium [extracellular space] ⇌ Ammonium [cytosol]. Ammonia reversible transport, encoded by KBP50_RS05155 (can also be spontaneous).
- Nitric oxide [extracellular space] ⇌ Nitric oxide [cytosol]. NO transport (diffusion), no gene assigned.
- O2 [extracellular space] ⇌ O2 [cytosol]. O2 transport  diffusion, spontaneous (no gene).
- Ornithine [extracellular space] ⇌ Ornithine [cytosol]. Ornithine transport via diffusion, encoded by KBP50_RS19545.
- H+ [extracellular space] + Phosphate [extracellular space] ⇌ H+ [cytosol] + Phosphate [cytosol]. Phosphate reversible transport via symport, encoded by KBP50_RS12280.
- H+ [extracellular space] + (R)-Pantothenate [extracellular space] ⇌ H+ [cytosol] + (R)-Pantothenate [cytosol]. Pantothenate reversible transport via proton symport, encoded by KBP50_RS04455.
- Sodium [extracellular space] + (R)-Pantothenate [extracellular space] ⇌ Sodium [cytosol] + (R)-Pantothenate [cytosol]. Pantothenate sodium symporter, encoded by panF.
- H+ [extracellular space] + L-Proline [extracellular space] ⇌ H+ [cytosol] + L-Proline [cytosol]. L proline reversible transport via proton symport, encoded by putP.
- Sodium [extracellular space] + L-Proline [extracellular space] → Sodium [cytosol] + L-Proline [cytosol]. Na+/Proline-L symporter, encoded by putP or KBP50_RS14070.
- Pyridoxine [extracellular space] ⇌ Pyridoxine [cytosol]. Pyridoxine transport via diffusion, no gene assigned.
- Spermidine [cytosol] + H+ [extracellular space] → H+ [cytosol] + Spermidine [extracellular space]. Spermidine transport out via proton antiport, encoded by KBP50_RS10875.
- H+ [extracellular space] + Succinate [extracellular space] ⇌ H+ [cytosol] + Succinate [cytosol]. Succinate transport via proton symport, encoded by KBP50_RS10695.
- Sodium [extracellular space] + Thymidine [extracellular space] → Sodium [cytosol] + Thymidine [cytosol]. Thymidine transport in via sodium symport, encoded by KBP50_RS04525.
- H+ [extracellular space] + Thiamin [extracellular space] → H+ [cytosol] + Thiamin [cytosol]. Thiamine transport in via proton symport, no gene assigned.
- H+ [extracellular space] + Uridine [extracellular space] → H+ [cytosol] + Uridine [cytosol]. Uridine transport in via proton symport, encoded by KBP50_RS04525.
- Sodium [extracellular space] + Uridine [extracellular space] → Sodium [cytosol] + Uridine [cytosol]. Uridine transport in via sodium symport, encoded by KBP50_RS04525.

Subsystem: Transport, extracellular